Glycine biosynthesis in Methylorubrum salsuginis

Class: Amino-acid biosynthesis. Proteins placed by automatic annotation (unreviewed entries).

Sub-pathway: glycine from L-serine
Step 1 of 1: glycine hydroxymethyltransferase (EC 2.1.2.1). Genes: glyA (SAMN04488125_109158, A0A1I4FC73)
  (6R)-5,10-methylene-5,6,7,8-tetrahydrofolate + glycine + H2O = (6S)-5,6,7,8-tetrahydrofolate + L-serine [RHEA:15481]
